# Biosynthesis of siderophore group nonribosomal peptides - Pectobacterium aroidearum
KEGG pathway pari01053
Organism: Pectobacterium aroidearum (Prokaryotes > Bacteria > Enterobacteria > Pectobacterium)
Projected from a reference pathway through KEGG orthologs, so not all of it need apply to this organism.
Class: Metabolism > Metabolism of terpenoids and polyketides

Reactions
- Chorismate <=> Isochorismate (R01717, EC 5.4.4.2). Catalysed by isochorismate synthase: I2D83_19435; menaquinone-specific isochorismate synthase: menF (I2D83_16435).
- Isochorismate => (2S,3S)-2,3-Dihydro-2,3-dihydroxybenzoate. Isochorismate + H2O <=> (2S,3S)-2,3-Dihydro-2,3-dihydroxybenzoate + Pyruvate (R03037, EC 3.3.2.1). Catalysed by bifunctional isochorismate lyase / aryl carrier protein: I2D83_19425.
- (2S,3S)-2,3-Dihydro-2,3-dihydroxybenzoate => 2,3-Dihydroxybenzoate. (2S,3S)-2,3-Dihydro-2,3-dihydroxybenzoate + NAD+ <=> 2,3-Dihydroxybenzoate + NADH + H+ (R01505, EC 1.3.1.28). Catalysed by 2,3-dihydro-2,3-dihydroxybenzoate dehydrogenase: dhbA (I2D83_19415).
- 2,3-Dihydroxybenzoate => Enterochelin. 6 ATP + 3 2,3-Dihydroxybenzoate + 3 L-Serine <=> Enterochelin + 6 AMP + 6 Diphosphate (R07644, EC 6.3.2.14). Catalysed by bifunctional isochorismate lyase / aryl carrier protein: I2D83_19425; enterobactin synthetase component D / holo-[acyl-carrier protein] synthase: I2D83_19450; 2,3-dihydroxybenzoate---[aryl-carrier protein] ligase: I2D83_19430.
